# Tryptophan metabolism - Snodgrassella alvi
KEGG pathway salv00380
Organism: Snodgrassella alvi (Prokaryotes > Bacteria > Betaproteobacteria > Snodgrassella)
The steps and any description are KEGG's general ones. This genome's genes are matched to them by orthology.
Only part of this genome's gene assignments is listed here.
Class: Metabolism > Amino acid metabolism

[Reactions]
* 3-Hydroxy-L-kynurenine => 3-Hydroxyanthranilate. 3-Hydroxy-L-kynurenine + H2O <=> 3-Hydroxyanthranilate + L-Alanine (R02668, EC 3.7.1.3). Catalysed by kynureninase: SALWKB2_0716.
* 3-Hydroxyanthranilate => Cinnavalininate. 2 3-Hydroxyanthranilate + 4 Oxygen <=> Cinnavalininate + 2 Superoxide + 2 Hydrogen peroxide + 2 H+ (R02670, EC 1.11.1.6). Catalysed by catalase: SALWKB2_1415.
* L-Formylkynurenine => Formylanthranilate. L-Formylkynurenine + H2O <=> Formylanthranilate + L-Alanine (R03936, EC 3.7.1.3). Catalysed by kynureninase: SALWKB2_0716.
* L-Kynurenine => Anthranilate. L-Kynurenine + H2O <=> Anthranilate + L-Alanine (R00987, EC 3.7.1.3). Catalysed by kynureninase: SALWKB2_0716.
* 2-Oxoadipate => Glutaryl-CoA. 2-Oxoadipate + CoA + NAD+ <=> Glutaryl-CoA + CO2 + NADH + H+ (R01933, EC 1.2.1.-). Catalysed by dihydrolipoyl dehydrogenase: SALWKB2_0789, SALWKB2_1291; 2-oxoglutarate dehydrogenase E2 component (dihydrolipoamide succinyltransferase): SALWKB2_1292.
* Acetoacetyl-CoA => Acetyl-CoA. 2 Acetyl-CoA <=> CoA + Acetoacetyl-CoA (R00238, EC 2.3.1.9). Catalysed by acetyl-CoA C-acetyltransferase: SALWKB2_0337, SALWKB2_1752.
